Protein biosynthesis > ribosome biogenesis > large ribosomal subunit (LSU) > LSU proteome > component RPL9
Durio zibethinus, MapMan bin assignment (PLAZA 5.0)

Identifier: 17.1.2.1.8
Parent bin: Protein biosynthesis > ribosome biogenesis > large ribosomal subunit (LSU) > LSU proteome

Genes assigned to this bin (3):
- Duzib205G1940
- Duzib068G1227
- Duzib084G0896
